A KEGG organism pathway
Organism: Methanosarcina horonobensis (Prokaryotes > Archaea > Methanobacteriota > Methanosarcina)
The steps and any description are KEGG's general ones. This genome's genes are matched to them by orthology.

Interactions and regulation (reference wiring, genes placed by orthology)
  Orthophosphate is linked to the complex of MSHOH_3339 [pstB] + MSHOH_3340 [pstA] + MSHOH_3341 [pstC] + MSHOH_1536 [pstS]/MSHOH_3342 [pstS] (relation type not given).
  Molybdate/Tungstate is linked to the complex of MSHOH_3846 [wtpC] + MSHOH_3847 [wtpB] + MSHOH_3848 [wtpA] (relation type not given).
  Tungstate is linked to the complex of MSHOH_1987 [tupC] + MSHOH_1988 [tupB] + MSHOH_1989 [tupA] (relation type not given).
  Lipopolysaccharide is linked to the complex of MSHOH_3113 [wzt] + MSHOH_3114 [wzm] (relation type not given).
  Alkanesulfonate is linked to the complex of MSHOH_4052 [ssuB] + MSHOH_4051 [ssuC] + MSHOH_4050 [ssuA] (relation type not given).
  Molybdate is linked to the complex of MSHOH_0696 [modC]/MSHOH_1000 [modC]/MSHOH_3813 [modC] + MSHOH_0697 [modB]/MSHOH_1001 [modB]/MSHOH_3812 [modB] + MSHOH_0698 [modA]/MSHOH_1002 [modA]/MSHOH_3811 [modA] (relation type not given).
  Lipoprotein is linked to the complex of MSHOH_1845 [lolD]/MSHOH_2404 [lolD] + MSHOH_2402 [lolC_E_F]/MSHOH_2403 [lolC_E_F] (relation type not given).
  Heme is linked to the complex of MSHOH_2892 [ccmA] + MSHOH_2893 [ccmB] + MSHOH_2894 [ccmC] (relation type not given).
  Betaine/Choline/L-Proline is linked to the complex of MSHOH_1195 [opuA] + MSHOH_1196 [opuBD]/MSHOH_1197 [opuBD] + MSHOH_1194 [opuC] (relation type not given).
  L-Valine/L-Leucine/L-Isoleucine is linked to MSHOH_2261 [livK]/MSHOH_2770 [livK] (relation type not given).
  Nickel(2+) is linked to the complex of MSHOH_1228 [nikE] + MSHOH_1227 [nikD] + MSHOH_1226 [nikC] + MSHOH_1225 [nikB] + MSHOH_1224 [nikA] (relation type not given).
  Zinc cation is linked to the complex of MSHOH_4074 [znuC] + MSHOH_4073 [znuB] + MSHOH_4075 [znuA] (relation type not given).
  Cobalt ion is linked to the complex of MSHOH_0507 [cbiQ]/MSHOH_2555 [cbiQ]/MSHOH_3092 [cbiQ] + MSHOH_0505 [cbiM]/MSHOH_2553 [cbiM]/MSHOH_3094 [cbiM] + MSHOH_0508 [cbiO]/MSHOH_2554 [cbiO]/MSHOH_3091 [cbiO] + MSHOH_0504 [cbiN]/MSHOH_3093 [cbiN] (relation type not given).
  Nickel is linked to the complex of MSHOH_0507 [cbiQ]/MSHOH_2555 [cbiQ]/MSHOH_3092 [cbiQ] + MSHOH_0505 [cbiM]/MSHOH_2553 [cbiM]/MSHOH_3094 [cbiM] + MSHOH_0508 [cbiO]/MSHOH_2554 [cbiO]/MSHOH_3091 [cbiO] (relation type not given).
  Biotin is linked to MSHOH_0356 [bioY] (relation type not given).
  Biotin is linked to the complex of MSHOH_0353 [ecfT] group (MSHOH_0353 [ecfT], MSHOH_2901 [ecfT], MSHOH_2923 [ecfT], MSHOH_3352 [ecfT]) + MSHOH_0355 [ecfA1] + MSHOH_0356 [bioY] + MSHOH_0354 [ecfA2] (relation type not given).

Genes
  MSHOH_1989: ABC-type tungstate transport system, periplasmic binding protein [K05772]
  MSHOH_1988: ABC-type tungstate transport system, permease protein [K05773]
  MSHOH_1987: ABC-type tungstate transport system, ATP-binding protein [K06857; EC 7.3.2.6]
  MSHOH_3848: Tungstate ABC transporter, periplasmic substrate-binding protein WtpA [K15495]
  MSHOH_3847: Tungstate ABC transporter, permease protein WtpB [K15496]
  MSHOH_3846: Tungstate ABC transporter, ATP-binding protein WtpC [K15497; EC 7.3.2.5, 7.3.2.6]
  MSHOH_4050: ABC-type nitrate/sulfonate/bicarbonate transport systems, periplasmic component [K15553]
  MSHOH_4051: ABC-type nitrate/sulfonate/bicarbonate transport system, permease component [K15554]
  MSHOH_4052: ABC-type nitrate/sulfonate/bicarbonate transport system, ATPase component [K15555; EC 7.6.2.14]
  MSHOH_0698: Molybdenum ABC transporter, periplasmic molybdenum-binding protein ModA [K02020]
  MSHOH_1002: Molybdenum ABC transporter, periplasmic molybdenum-binding protein ModA [K02020]
  MSHOH_3811: Molybdenum ABC transporter, periplasmic molybdenum-binding protein ModA [K02020]
  MSHOH_0697: Molybdenum transport system permease protein ModB [K02018]
  MSHOH_1001: Molybdenum transport system permease protein ModB [K02018]
  MSHOH_3812: Tungstate ABC transporter, permease protein WtpB [K02018]
  MSHOH_0696: Iron(III)-transport ATP-binding protein sfuC [K02017; EC 7.3.2.5]
  MSHOH_1000: Putrescine transport ATP-binding protein PotA [K02017; EC 7.3.2.5]
  MSHOH_3813: Tungstate ABC transporter, ATP-binding protein WtpC [K02017; EC 7.3.2.5]
  MSHOH_1194: L-proline glycine betaine binding ABC transporter protein ProX [K05845]
  MSHOH_1196: L-proline glycine betaine ABC transport system permease protein ProW [K05846]
  MSHOH_1197: L-proline glycine betaine binding ABC transporter protein ProX [K05846]
  MSHOH_1195: L-proline glycine betaine ABC transport system permease protein ProV [K05847; EC 7.6.2.9]
  MSHOH_1536: Phosphate ABC transporter, periplasmic phosphate-binding protein PstS [K02040]
  MSHOH_3342: Phosphate ABC transporter, periplasmic phosphate-binding protein PstS [K02040]
  MSHOH_3341: Phosphate transport system permease protein PstC [K02037]
  MSHOH_3340: Phosphate transport system permease protein PstA [K02038]
  MSHOH_3339: Phosphate transport ATP-binding protein PstB [K02036; EC 7.3.2.1]
  MSHOH_2261: hypothetical protein [K01999]
  MSHOH_2770: Branched-chain amino acid ABC transporter, amino acid-binding protein [K01999]
  MSHOH_1224: Nickel ABC transporter, periplasmic nickel-binding protein NikA [K15584]
  MSHOH_1225: Nickel transport system permease protein NikB [K15585]
  MSHOH_1226: Nickel transport system permease protein NikC [K15586]
  MSHOH_1227: Oligopeptide transport ATP-binding protein OppD [K15587; EC 7.2.2.11]
  MSHOH_1228: Nickel transport ATP-binding protein NikE [K10824; EC 7.2.2.11]
  MSHOH_4075: Zinc ABC transporter, periplasmic-binding protein ZnuA [K09815]
  MSHOH_4073: Zinc ABC transporter, inner membrane permease protein ZnuB [K09816]
  MSHOH_4074: Zinc ABC transporter, ATP-binding protein ZnuC [K09817; EC 7.2.2.20]
  MSHOH_0504: Additional substrate-specific component NikN of nickel ECF transporter [K02009]
  MSHOH_3093: Additional substrate-specific component CbiN of cobalt ECF transporter [K02009]
  MSHOH_0505: Substrate-specific component NikM of nickel ECF transporter [K02007]
  MSHOH_2553: Substrate-specific component NikM of nickel ECF transporter [K02007]
  MSHOH_3094: Substrate-specific component CbiM of cobalt ECF transporter [K02007]
  MSHOH_0507: Transmembrane component NikQ of energizing module of nickel ECF transporter [K02008]
  MSHOH_2555: Transmembrane component NikQ of energizing module of nickel ECF transporter [K02008]
  MSHOH_3092: Transmembrane component CbiQ of energizing module of cobalt ECF transporter [K02008]
  MSHOH_0508: ATPase component NikO of energizing module of nickel ECF transporter [K02006]
  MSHOH_2554: ATPase component CbiO of energizing module of cobalt ECF transporter [K02006]
  MSHOH_3091: ATPase component CbiO of energizing module of cobalt ECF transporter [K02006]
  MSHOH_0356: Substrate-specific component BioY of biotin ECF transporter [K03523]
  MSHOH_0353: Transmembrane component BioN of energizing module of biotin ECF transporter [K16785]
  MSHOH_2901: Transmembrane component of energizing module of predicted tryptophan ECF transporter [K16785]
  MSHOH_2923: Transmembrane component of general energizing module of ECF transporters [K16785]
  MSHOH_3352: Transmembrane component of general energizing module of ECF transporters [K16785]
  MSHOH_0355: ATPase component BioM of energizing module of biotin ECF transporter [K16786; EC 7.-.-.-]
  MSHOH_0354: ATPase component BioM of energizing module of biotin ECF transporter [K16787; EC 7.-.-.-]
  MSHOH_3114: O-antigen export system permease protein RfbD [K09690]
  MSHOH_3113: ABC transporter [K09691; EC 7.5.2.14]
  MSHOH_2402: Lipoprotein releasing system transmembrane protein LolC [K09808]
  MSHOH_2403: ABC transporter, permease protein [K09808]
  MSHOH_1845: Lipoprotein releasing system ATP-binding protein LolD [K09810; EC 7.6.2.-]
  MSHOH_2404: Lipoprotein releasing system ATP-binding protein LolD [K09810; EC 7.6.2.-]
  MSHOH_2894: Cytochrome c-type biogenesis protein CcmC, putative heme lyase for CcmE [K02195]
  MSHOH_2893: ABC transporter involved in cytochrome c biogenesis, CcmB subunit [K02194]
  MSHOH_2892: ABC transporter involved in cytochrome c biogenesis, ATPase component CcmA [K02193; EC 7.6.2.5]
  MSHOH_2422: Transport ATP-binding protein CydCD [K16012]
  MSHOH_2423: hypothetical protein [K16013]

The pathway described above: ABC transporters - Methanosarcina horonobensis
KEGG pathway mhor02010
Class: Environmental Information Processing > Membrane transport
